Organism: Siccibacter turicensis. Proteins placed by automatic annotation (unreviewed entries).

Member: cysteine desulfurase (EC 2.8.1.7). Genes: iscS (C7G83_10085, A0A2P8VJ43)
  (sulfur carrier)-H + L-cysteine = (sulfur carrier)-SH + L-alanine [RHEA:43892]
Other members. Genes: sufE (C7G83_15885, A0A2P8VG25)

Pathway: iron-sulfur cluster biosynthesis (cofactor biosynthesis) in Siccibacter turicensis.
